L-tryptophan biosynthesis in Tepidimonas sediminis

Class: Amino-acid biosynthesis. Proteins placed by automatic annotation (unreviewed entries).

Sub-pathway: L-tryptophan from chorismate
Step 1 of 5: anthranilate synthase (EC 4.1.3.27). Genes: trpE (Tsedi_02210, A0A554WIM5)
  chorismate + L-glutamine = anthranilate + pyruvate + L-glutamate + H(+) [RHEA:21732]
Step 2 of 5: anthranilate phosphoribosyltransferase (EC 2.4.2.18). Genes: trpD_2 (Tsedi_02208, A0A554WIL9)
  N-(5-phospho-beta-D-ribosyl)anthranilate + diphosphate = 5-phospho-alpha-D-ribose 1-diphosphate + anthranilate [RHEA:11768]
Step 3 of 5: phosphoribosylanthranilate isomerase (EC 5.3.1.24). Genes: trpF (Tsedi_01318, A0A554WQ92)
  N-(5-phospho-beta-D-ribosyl)anthranilate = 1-(2-carboxyphenylamino)-1-deoxy-D-ribulose 5-phosphate [RHEA:21540]
Step 4 of 5: indole-3-glycerol-phosphate synthase (EC 4.1.1.48). Genes: trpC (Tsedi_02207, A0A554WIL7)
  1-(2-carboxyphenylamino)-1-deoxy-D-ribulose 5-phosphate + H(+) = (1S,2R)-1-C-(indol-3-yl)glycerol 3-phosphate + CO2 + H2O [RHEA:23476]
Step 5 of 5: tryptophan synthase (EC 4.2.1.20). Genes: trpB_2 (Tsedi_01317, A0A554WQ62), trpA (Tsedi_01316, A0A554WQ69), trpB_1 (Tsedi_00147, A0A554WUR3)
  (1S,2R)-1-C-(indol-3-yl)glycerol 3-phosphate + L-serine = D-glyceraldehyde 3-phosphate + L-tryptophan + H2O [RHEA:10532]
